Organism: Paracoccus tibetensis. Proteins placed by automatic annotation (unreviewed entries).

Sub-pathway: L-glutamate 5-semialdehyde from L-glutamate
Step 1 of 2: glutamate 5-kinase (EC 2.7.2.11). Genes: proB (SAMN05660710_02576, A0A1G5ICQ2)
  L-glutamate + ATP = L-glutamyl 5-phosphate + ADP [RHEA:14877]
Step 2 of 2: glutamate-5-semialdehyde dehydrogenase (EC 1.2.1.41). Genes: proA (SAMN05660710_01350, A0A1G5FC17)
  L-glutamate 5-semialdehyde + phosphate + NADP(+) = L-glutamyl 5-phosphate + NADPH + H(+) [RHEA:19541]

Sub-pathway: L-proline from L-glutamate 5-semialdehyde
Step 1 of 1: pyrroline-5-carboxylate reductase (EC 1.5.1.2). Genes: proC (SAMN05660710_00155, A0A1G5BHT4)
  L-proline + NADP(+) = (S)-1-pyrroline-5-carboxylate + NADPH + 2 H(+) [RHEA:14109]
  L-proline + NAD(+) = (S)-1-pyrroline-5-carboxylate + NADH + 2 H(+) [RHEA:14105]

Pathway: L-proline biosynthesis (amino-acid biosynthesis) in Paracoccus tibetensis.
